Pathway: beta-Lactam resistance - Desulfurivibrio alkaliphilus
KEGG pathway dak01501
Organism: Desulfurivibrio alkaliphilus (Prokaryotes > Bacteria > Thermodesulfobacteriota > Desulfurivibrio)
The steps and any description are KEGG's general ones. This genome's genes are matched to them by orthology.
Class: Human Diseases > Drug resistance: antimicrobial

The beta-lactam antibiotics are the most widely used group of antibiotics, which exert their effect by interfering with the structural crosslinking of peptidoglycans in bacterial cell walls. Over the past decades, a rapid increase in the number of beta-lactam-resistant clinical isolates is observed. Bacterial resistance to beta-lactam antibiotics can be achieved by any of the following strategies: producing inactivating enzymes called beta-lactamases, altering the beta-lactam targets of penicillin-binding proteins (PBPs), reducing transport of beta-lactams into the periplasmic space via changes in porins, and using the mechanisms for exclusion of beta-lactams by way of efflux pumps. Resistance may result from intrinsic properties of organisms, through gene mutations, and through plasmid- and transposon-specified genes.

## Interactions and regulation (reference wiring, genes placed by orthology)
* beta-Lactam antibiotics inhibits DaAHT2_0246 [mrcA]/DaAHT2_1053 [mrcA]/DaAHT2_1689 [mrcA], DaAHT2_1936 [mrdA], DaAHT2_1486 [ftsI] and the complex of DaAHT2_0627 [acrA]/DaAHT2_2146 [acrA] + DaAHT2_2150 [tolC].

## Genes
* DaAHT2_2367: glycoside hydrolase family 3 domain protein [K01207; EC 3.2.1.52]
* DaAHT2_0627: efflux transporter, RND family, MFP subunit [K03585]
* DaAHT2_2146: efflux transporter, RND family, MFP subunit [K03585]
* DaAHT2_2150: outer membrane efflux protein [K12340]
* DaAHT2_0246: penicillin-binding protein, 1A family [K05366; EC 2.4.99.28, 3.4.16.4]
* DaAHT2_1053: glycosyl transferase family 51 [K05366; EC 2.4.99.28, 3.4.16.4]
* DaAHT2_1689: Peptidoglycan glycosyltransferase [K05366; EC 2.4.99.28, 3.4.16.4]
* DaAHT2_1936: penicillin-binding protein 2 [K05515; EC 3.4.16.4]
* DaAHT2_1486: Penicillin-binding protein dimerization domain protein [K03587; EC 3.4.16.4]
